Organism: Chryseolinea serpens. Proteins placed by automatic annotation (unreviewed entries).

Sub-pathway: L-proline from L-glutamate 5-semialdehyde
Step 1 of 1: pyrroline-5-carboxylate reductase (EC 1.5.1.2). Genes: proC (SAMN04488109_6743, A0A1M5XN71)
  L-proline + NAD(+) = (S)-1-pyrroline-5-carboxylate + NADH + 2 H(+) [RHEA:14105]
  L-proline + NADP(+) = (S)-1-pyrroline-5-carboxylate + NADPH + 2 H(+) [RHEA:14109]

Not placed at a step:
Other members. Genes: SAMN04488109_5594 (A0A1M5WDV5)

Pathway: L-proline biosynthesis (amino-acid biosynthesis) in Chryseolinea serpens.
